Archaeosine-tRNA biosynthesis in Haloferax prahovense DSM 18310

Class: tRNA modification. Proteins placed by automatic annotation (unreviewed entries).

Member: tRNA-guanine(15) transglycosylase (EC 2.4.2.48). Genes: tgtA (C457_16457, M0FYH6)
  guanosine(15) in tRNA + 7-cyano-7-carbaguanine = 7-cyano-7-carbaguanosine(15) in tRNA + guanine [RHEA:43164]
Other members. Genes: C457_16422 (M0G2R3)
